# Amino acid metabolism > degradation > arginine > urease accessory protein activities

Organism: Glycine max
Source: MapMan bin assignment (PLAZA 5.0)

Amino acid metabolism > degradation > arginine > urease accessory protein activities > urease accessory protein (ureD) (2):
- LOC547706 (urease accessory protein UreD)
- LOC100800094 (urease accessory protein D)

Amino acid metabolism > degradation > arginine > urease accessory protein activities > urease accessory protein (ureF) (2):
LOC100797024 LOC547960

Amino acid metabolism > degradation > arginine > urease accessory protein activities > urease accessory protein (ureG) (1):
EU3

Identifier: 4.2.1.3
Parent bin: Amino acid metabolism > degradation > arginine
Child terms with annotated genes: Amino acid metabolism > degradation > arginine > urease accessory protein activities > urease accessory protein (ureD) (2); Amino acid metabolism > degradation > arginine > urease accessory protein activities > urease accessory protein (ureF) (2); Amino acid metabolism > degradation > arginine > urease accessory protein activities > urease accessory protein (ureG) (1)
